Organism: Manihot esculenta
Source: PlantRegMap
Method: promoter scan with the factor's binding motif, no further support

Genes with the motif in their promoter (835):
Manes.05G107400, Manes.06G149900, Manes.05G207500, Manes.16G130100, Manes.15G143700, Manes.07G054200, Manes.06G030700, Manes.07G117200, Manes.18G021700, Manes.03G162800, Manes.04G003800, Manes.05G006100, Manes.08G076800, Manes.07G047500, Manes.14G164300, Manes.01G199300, Manes.07G044200, Manes.14G052500, Manes.S002000, Manes.05G041800, Manes.13G056900, Manes.17G065900, Manes.17G102900, Manes.17G048900, Manes.12G021900,
Manes.09G036800, Manes.10G024300, Manes.04G100000, Manes.03G133600, Manes.01G228000, Manes.18G116700, Manes.08G080800, Manes.09G096200, Manes.11G120900, Manes.06G119900, Manes.05G089100, Manes.16G116700, Manes.15G073200, Manes.02G185400, Manes.12G129300, Manes.03G112400, Manes.06G141300, Manes.13G062700, Manes.15G110200, Manes.14G160900, Manes.01G069700, Manes.05G179600, Manes.07G068400, Manes.06G121100, Manes.03G116600,
Manes.06G019000, Manes.02G132200, Manes.14G013700, Manes.07G018400, Manes.05G059000, Manes.10G027600, Manes.09G143900, Manes.18G073900, Manes.01G138300, Manes.06G132700, Manes.16G115700, Manes.10G009200, Manes.05G117900, Manes.09G062600, Manes.03G051900, Manes.01G099500, Manes.08G064100, Manes.12G004400, Manes.16G137200, Manes.12G111800, Manes.12G130700, Manes.12G139300, Manes.10G029400, Manes.14G078100, Manes.06G044400,
Manes.15G106800, Manes.12G080700, Manes.09G161500, Manes.08G125600, Manes.17G040900, Manes.11G162000, Manes.13G057300, Manes.08G019400, Manes.12G053900, Manes.06G047100, Manes.05G203800, Manes.12G134500, Manes.13G122200, Manes.14G169900, Manes.01G107900, Manes.15G031100, Manes.11G031000, Manes.17G107600, Manes.12G103600, Manes.12G101000, Manes.08G068600, Manes.03G169800, Manes.S075500, Manes.02G121100, Manes.12G014100,
Manes.06G164300, Manes.05G138300, Manes.18G121300, Manes.04G030000, Manes.05G154500, Manes.04G141000, Manes.06G031800, Manes.05G205100, Manes.01G054600, Manes.09G090800, Manes.06G039500, Manes.03G163000, Manes.11G148800, Manes.S032200, Manes.01G188400, Manes.01G203100, Manes.14G152400, Manes.02G145500, Manes.16G013300, Manes.11G088100, Manes.S079900, Manes.02G047300, Manes.05G009300, Manes.04G021500, Manes.17G047700,
Manes.12G053800, Manes.05G075300, Manes.06G044700, Manes.03G203600, Manes.01G072700, Manes.08G052800, Manes.07G044600, Manes.03G167700, Manes.08G112000, Manes.03G149900, Manes.17G003000, Manes.05G075500, Manes.07G143200, Manes.10G029500, Manes.17G009900, Manes.S064700, Manes.02G050700, Manes.03G197300, Manes.12G080400, Manes.18G068700, Manes.06G095700, Manes.09G085800, Manes.11G139900, Manes.17G007800, Manes.08G087400,
Manes.18G049200, Manes.13G154700, Manes.15G108100, Manes.12G144200, Manes.S029200, Manes.08G030500, Manes.02G081800, Manes.13G068900, Manes.14G113500, Manes.02G055200, Manes.16G096900, Manes.05G138600, Manes.14G127900, Manes.01G251000, Manes.01G152100, Manes.08G098800, Manes.14G047300, Manes.06G009100, Manes.15G073100, Manes.07G041900, Manes.05G150300, Manes.14G101400, Manes.01G212900, Manes.12G108700, Manes.14G086500,
Manes.S111600, Manes.06G159300, Manes.05G038600, Manes.18G080800, Manes.02G157100, Manes.01G189600, Manes.03G152800, Manes.09G024000, Manes.10G067600, Manes.13G011500, Manes.02G036700, Manes.10G096700, Manes.10G071100, Manes.05G090300, Manes.12G130800, Manes.S059600, Manes.06G011100, Manes.02G096900, Manes.17G099200, Manes.16G107100, Manes.07G132500, Manes.07G009900, Manes.09G056700, Manes.04G049900, Manes.03G038000,
Manes.08G080400, Manes.02G015600, Manes.16G072000, Manes.10G134600, Manes.03G154000, Manes.10G058700, Manes.S076200, Manes.01G075200, Manes.17G057800, Manes.01G222600, Manes.05G083200, Manes.02G133500, Manes.04G071200, Manes.02G142200, Manes.08G125100, Manes.15G072400, Manes.18G057200, Manes.08G141400, Manes.09G023200, Manes.08G147500, Manes.02G057500, Manes.06G086200, Manes.04G075100, Manes.S052000, Manes.03G104700,
Manes.14G013400, Manes.12G151100, Manes.01G241600, Manes.02G137200, Manes.10G078900, Manes.02G005600, Manes.09G022800, Manes.09G004900, Manes.07G013700, Manes.13G088900, Manes.05G033800, Manes.12G004000, Manes.04G102400, Manes.01G248500, Manes.15G114900, Manes.13G133700, Manes.12G066000, Manes.15G000800, Manes.02G087300, Manes.09G068300, Manes.07G094000, Manes.S064200, Manes.09G179900, Manes.11G019300, Manes.12G070800,
Manes.11G011000, Manes.08G093500, Manes.07G133600, Manes.03G016500, Manes.15G159900, Manes.15G107300, Manes.09G130800, Manes.04G028800, Manes.11G102300, Manes.09G168400, Manes.09G051500, Manes.S062100, Manes.10G099500, Manes.01G048400, Manes.05G141100, Manes.04G024200, Manes.11G012500, Manes.07G074300, Manes.10G015500, Manes.15G091400, Manes.14G166500, Manes.02G118400, Manes.02G037500, Manes.10G153400, Manes.05G024900,
Manes.02G077700, Manes.18G066600, Manes.17G072400, Manes.16G129500, Manes.10G079200, Manes.02G027100, Manes.02G114000, Manes.10G063900, Manes.16G087100, Manes.14G140000, Manes.10G063500, Manes.01G163600, Manes.08G161500, Manes.S023400, Manes.13G076000, Manes.13G110900, Manes.16G028800, Manes.15G068300, Manes.14G128000, Manes.10G070400, Manes.18G144700, Manes.10G143800, Manes.01G175900, Manes.02G079400, Manes.12G128400,
Manes.09G108400, Manes.01G274800, Manes.13G143000, Manes.05G055300, Manes.02G139700, Manes.14G026200, Manes.02G070700, Manes.11G118600, Manes.07G142800, Manes.06G080900, Manes.02G153400, Manes.16G069000, Manes.12G000500, Manes.02G024100, Manes.10G043300, Manes.08G153800, Manes.12G005700, Manes.01G268900, Manes.08G140600, Manes.07G137400, Manes.08G134200, Manes.04G070500, Manes.06G025500, Manes.06G020900, Manes.01G186500,
Manes.02G138000, Manes.16G056800, Manes.08G150000, Manes.03G210900, Manes.02G015500, Manes.07G054800, Manes.16G114400, Manes.03G100800, Manes.15G100700, Manes.11G022000, Manes.14G153100, Manes.04G102500, Manes.05G054000, Manes.02G202600, Manes.03G054600, Manes.07G043400, Manes.11G000100, Manes.05G094800, Manes.15G042200, Manes.02G173000, Manes.01G072000, Manes.14G033800, Manes.08G092300, Manes.01G120600, Manes.16G104800,
Manes.02G199600, Manes.12G042800, Manes.13G091900, Manes.13G091400, Manes.11G148300, Manes.01G100800, Manes.15G102700, Manes.02G222400, Manes.07G110700, Manes.07G021700, Manes.03G020100, Manes.04G142000, Manes.07G111000, Manes.15G130600, Manes.08G168600, Manes.09G085700, Manes.18G076100, Manes.18G046900, Manes.10G075700, Manes.04G023500, Manes.10G052800, Manes.04G128700, Manes.18G072000, Manes.08G173400, Manes.07G094400,
Manes.12G127900, Manes.02G053400, Manes.03G182600, Manes.15G144600, Manes.02G080300, Manes.08G047200, Manes.06G139400, Manes.12G047500, Manes.06G007500, Manes.09G149100, Manes.01G273400, Manes.07G121200, Manes.11G158500, Manes.03G050600, Manes.16G035400, Manes.08G046200, Manes.07G006800, Manes.15G147900, Manes.10G042800, Manes.10G041100, Manes.09G134600, Manes.16G002100, Manes.05G058900, Manes.02G075600, Manes.12G112700,
Manes.10G034900, Manes.02G225800, Manes.01G254200, Manes.01G003800, Manes.15G068700, Manes.12G078400, Manes.09G074900, Manes.10G009300, Manes.17G052300, Manes.14G108300, Manes.05G118500, Manes.15G101500, Manes.07G068200, Manes.16G095800, Manes.08G079300, Manes.09G019300, Manes.06G155400, Manes.01G032700, Manes.15G087300, Manes.04G058500, Manes.06G175000, Manes.02G130100, Manes.12G075900, Manes.13G128900, Manes.12G117500,
Manes.02G060900, Manes.01G273100, Manes.11G060700, Manes.S072900, Manes.12G026100, Manes.16G121700, Manes.09G023000, Manes.17G023300, Manes.12G001800, Manes.12G034100, Manes.12G001100, Manes.05G072600, Manes.02G142300, Manes.08G056900, Manes.13G024800, Manes.05G135300, Manes.03G052900, Manes.17G057200, Manes.17G085000, Manes.10G082100, Manes.04G095300, Manes.05G002500, Manes.05G110100, Manes.07G028900, Manes.17G108700,
Manes.16G092700, Manes.17G100700, Manes.15G123500, Manes.15G123300, Manes.18G093100, Manes.10G088700, Manes.08G101200, Manes.S095300, Manes.12G001300, Manes.05G065100, Manes.02G057600, Manes.06G063600, Manes.10G033400, Manes.12G100900, Manes.08G160300, Manes.11G138300, Manes.S106100, Manes.16G041600, Manes.17G063500, Manes.09G056800, Manes.07G136100, Manes.15G092700, Manes.02G150700, Manes.S030100, Manes.01G248800,
Manes.04G065500, Manes.01G156700, Manes.11G001700, Manes.12G159200, Manes.09G148600, Manes.S011200, Manes.18G001500, Manes.04G012600, Manes.15G135700, Manes.10G129900, Manes.11G095500, Manes.11G116700, Manes.01G266300, Manes.13G133400, Manes.08G147100, Manes.10G118600, Manes.15G185100, Manes.13G047200, Manes.09G047600, Manes.15G109700, Manes.05G080700, Manes.10G033800, Manes.16G127800, Manes.05G002600, Manes.15G092800,
Manes.03G009900, Manes.01G121100, Manes.18G054200, Manes.15G034600, Manes.14G058100, Manes.09G169800, Manes.04G093700, Manes.07G042700, Manes.12G024000, Manes.11G034600, Manes.08G104800, Manes.08G010100, Manes.01G215900, Manes.13G094600, Manes.S109900, Manes.02G030600, Manes.07G045900, Manes.13G102300, Manes.03G212000, Manes.02G186800, Manes.13G150000, Manes.17G054900, Manes.10G143000, Manes.04G066200, Manes.14G114600,
Manes.16G102800, Manes.10G074700, Manes.06G121300, Manes.07G032600, Manes.03G136900, Manes.08G028300, Manes.17G078500, Manes.16G130000, Manes.15G119100, Manes.07G091000, Manes.05G176700, Manes.01G030200, Manes.09G096100, Manes.11G036700, Manes.12G029900, Manes.01G038400, Manes.17G047600, Manes.10G048000, Manes.S031800, Manes.05G135800, Manes.06G130100, Manes.09G168500, Manes.04G134900, Manes.17G050500, Manes.01G010300,
Manes.10G034600, Manes.04G133000, Manes.10G080800, Manes.05G201000, Manes.02G045200, Manes.13G019700, Manes.07G088400, Manes.05G169000, Manes.12G154600, Manes.06G145600, Manes.08G165400, Manes.11G090200, Manes.02G091900, Manes.10G130000, Manes.06G122200, Manes.15G138000, Manes.07G091200, Manes.12G138000, Manes.12G070700, Manes.04G097400, Manes.11G110700, Manes.04G095600, Manes.06G109100, Manes.04G130700, Manes.03G104500,
Manes.14G147400, Manes.02G123300, Manes.07G055600, Manes.16G080400, Manes.07G078000, Manes.02G198000, Manes.05G029400, Manes.13G149300, Manes.04G032100, Manes.02G152800, Manes.12G036200, Manes.05G006200, Manes.S084200, Manes.08G082200, Manes.05G203400, Manes.05G122800, Manes.03G124500, Manes.S048900, Manes.04G004500, Manes.10G124600, Manes.06G068300, Manes.02G150100, Manes.03G015300, Manes.02G211700, Manes.05G021900,
Manes.06G059700, Manes.05G032400, Manes.S093600, Manes.06G026400, Manes.05G039000, Manes.15G153800, Manes.17G123200, Manes.17G101100, Manes.02G073000, Manes.08G146100, Manes.15G153500, Manes.07G045300, Manes.17G057300, Manes.13G024900, Manes.16G084100, Manes.01G266700, Manes.10G085200, Manes.14G081400, Manes.09G062700, Manes.04G091800, Manes.06G165700, Manes.08G153100, Manes.01G136300, Manes.05G137600, Manes.03G059400,
Manes.15G157100, Manes.06G110200, Manes.12G115000, Manes.01G161100, Manes.16G060500, Manes.14G100000, Manes.12G066600, Manes.09G033800, Manes.15G032100, Manes.12G119100, Manes.16G022300, Manes.03G157000, Manes.07G083500, Manes.15G115400, Manes.09G023800, Manes.05G071600, Manes.14G093000, Manes.18G091000, Manes.07G134000, Manes.03G116200, Manes.15G074600, Manes.03G124400, Manes.03G005300, Manes.10G025100, Manes.05G135400,
Manes.07G056500, Manes.08G167700, Manes.07G061800, Manes.01G127800, Manes.14G117600, Manes.14G090000, Manes.15G038300, Manes.01G100000, Manes.15G011600, Manes.02G136800, Manes.03G147800, Manes.09G130700, Manes.15G142600, Manes.11G122300, Manes.14G024200, Manes.03G029400, Manes.01G120500, Manes.10G029800, Manes.10G026500, Manes.02G137900, Manes.02G044900, Manes.17G046000, Manes.12G135100, Manes.14G012000, Manes.01G230400,
Manes.01G220200, Manes.08G026100, Manes.03G001700, Manes.14G102400, Manes.13G016600, Manes.S017600, Manes.01G109400, Manes.06G061000, Manes.06G139500, Manes.10G053700, Manes.03G027500, Manes.10G112800, Manes.02G014700, Manes.01G132600, Manes.17G114600, Manes.13G143700, Manes.09G092100, Manes.05G109900, Manes.02G009900, Manes.11G043500, Manes.04G054300, Manes.01G105600, Manes.09G126100, Manes.10G042500, Manes.03G147500,
Manes.06G064100, Manes.08G032400, Manes.18G048600, Manes.05G192300, Manes.05G164100, Manes.S106500, Manes.11G007800, Manes.10G068200, Manes.15G022200, Manes.02G179300, Manes.01G219600, Manes.S074700, Manes.09G177900, Manes.11G083800, Manes.14G015400, Manes.05G021000, Manes.05G201900, Manes.02G069800, Manes.S026100, Manes.10G048800, Manes.15G038800, Manes.09G023300, Manes.10G086600, Manes.13G132800, Manes.12G119000,
Manes.13G014600, Manes.18G141200, Manes.14G029900, Manes.06G080100, Manes.18G045500, Manes.05G020100, Manes.05G093900, Manes.09G172000, Manes.01G146400, Manes.05G035300, Manes.S008700, Manes.02G220800, Manes.17G007200, Manes.01G193300, Manes.12G113200, Manes.17G006100, Manes.14G153200, Manes.05G192200, Manes.S017900, Manes.15G152500, Manes.01G031500, Manes.08G087300, Manes.09G154400, Manes.S075900, Manes.11G078400,
Manes.09G008900, Manes.16G007600, Manes.14G149700, Manes.09G096400, Manes.05G179100, Manes.11G151200, Manes.11G083300, Manes.15G052100, Manes.13G091200, Manes.06G166200, Manes.07G047600, Manes.01G174300, Manes.03G176400, Manes.S016900, Manes.08G022500, Manes.08G139300, Manes.12G125200, Manes.08G102600, Manes.15G161500, Manes.04G013100, Manes.10G064900, Manes.13G117100, Manes.12G065800, Manes.18G088800, Manes.11G115400,
Manes.10G066400, Manes.10G144800, Manes.06G040900, Manes.15G122700, Manes.16G100700, Manes.12G134900, Manes.S030200, Manes.06G003700, Manes.09G134100, Manes.15G132300, Manes.03G188100, Manes.14G148600, Manes.07G093400, Manes.05G180400, Manes.12G095900, Manes.08G100200, Manes.07G111900, Manes.05G116700, Manes.16G055000, Manes.01G148700, Manes.01G197700, Manes.14G149400, Manes.06G173300, Manes.09G035400, Manes.03G204100,
Manes.17G121400, Manes.08G167000, Manes.04G133100, Manes.09G069600, Manes.01G012000, Manes.02G174800, Manes.09G112900, Manes.14G160600, Manes.06G138900, Manes.06G065800, Manes.11G051700, Manes.11G114300, Manes.17G018500, Manes.17G014700, Manes.07G002300, Manes.12G020000, Manes.18G122500, Manes.03G154300, Manes.09G020400, Manes.06G088600, Manes.01G075500, Manes.03G085800, Manes.17G101000, Manes.16G098400, Manes.04G067700,
Manes.14G031400, Manes.09G068500, Manes.12G127400, Manes.01G231000, Manes.18G110900, Manes.13G104400, Manes.02G069600, Manes.15G128200, Manes.01G009900, Manes.01G208700

Regulon: Manes.05G153000 targets
